Lipopolysaccharide Biosynthesis / Recycling in Lactobacillus ghanensis DSM 18630
Subsystem of EMBL GEMs Lactobacillus ghanensis DSM 18630, a genome-scale metabolic model of Lactobacillus ghanensis DSM 18630. It holds 4 reactions.
The model file names no subsystems; reactions are grouped by the subsystem or pathway that their identifiers have in BiGG, VMH, KEGG or MetaCyc, so a group may be only a fragment of its pathway.

1. Galactosyltransferase LPS O antigen biosynthesis (OGLT)
   Undecaprenyl phosphate + UDPgalactose -> UMP + Undecaprenyl-diphosphate-galactose  (cytosol)

2. Rhamnosyl transferase LPS O antigen biosynthesis (ORLT)
   DTDP-L-rhamnose + Undecaprenyl-diphosphate-galactose -> DTDP + H+ + Undecaprenyl-diphosphate-galactose-rhamnose  (cytosol)

3. Mannosyl transferase LPS O antigen biosynthesis (OMLT)
   GDP-D-mannose + Undecaprenyl-diphosphate-galactose-rhamnose -> GDP + H+ + Undecaprenyl-diphosphate-galactose-rhamnose-mannose  (cytosol)

4. Abequosyl transferase LPS O antigen biosynthesis (OALT)
   Undecaprenyl-diphosphate-galactose-rhamnose-mannose + CDP-abequose -> CDP + H+ + Undecaprenyl diphosphate galactose-rhamnose-mannose-abequose  (cytosol)